Fe-Mo cofactor biosynthesis in Pararhodospirillum oryzae

Class: Cofactor biosynthesis. Proteins placed by automatic annotation (unreviewed entries).

Other members. Genes: nifN (ROR02_11620, A0A512H6G7), ROR02_12180 (A0A512H6L7), nifE (ROR02_11610, A0A512H6M1), ROR02_12190 (A0A512H6N7), ROR02_19020 (A0A512H8J8), ROR02_27570 (A0A512HAZ4)
